Valine, leucine and isoleucine biosynthesis - Tunturiibacter psychrotolerans
KEGG pathway tpsc00290
Organism: Tunturiibacter psychrotolerans (Prokaryotes > Bacteria > Acidobacteriota > Tunturiibacter)
Derived from the reference map by orthology, which does not show that the pathway is active here.
Only part of this genome's gene assignments is listed here.
Class: Metabolism > Amino acid metabolism

[Valine/isoleucine biosynthesis, pyruvate => valine / 2-oxobutanoate => isoleucine (module M00019, complete in this genome)]
Step 1: Pyruvate => (S)-2-Acetolactate. (S)-2-Acetolactate + CO2 <=> 2 Pyruvate (R00226, EC 2.2.1.6). Catalysed by acetolactate synthase I/II/III large subunit: ilvB (RBB77_17425); acetolactate synthase I/III small subunit: ilvN (RBB77_17435).
Step 2: (S)-2-Acetolactate <=> 3-Hydroxy-3-methyl-2-oxobutanoic acid (R05071, EC 1.1.1.86). Catalysed by ketol-acid reductoisomerase: ilvC (RBB77_17445).
Step 3: 3-Hydroxy-3-methyl-2-oxobutanoic acid <=> (R)-2,3-Dihydroxy-3-methylbutanoate. (R)-2,3-Dihydroxy-3-methylbutanoate + NADP+ <=> 3-Hydroxy-3-methyl-2-oxobutanoic acid + NADPH + H+ (R04440, EC 1.1.1.86). Catalysed by ketol-acid reductoisomerase: ilvC.
* Alternative to steps 2-3: (S)-2-Acetolactate => (R)-2,3-Dihydroxy-3-methylbutanoate. (R)-2,3-Dihydroxy-3-methylbutanoate + NADP+ <=> (S)-2-Acetolactate + NADPH + H+ (R04439, EC 1.1.1.86). Catalysed by ketol-acid reductoisomerase: ilvC.
Step 4: (R)-2,3-Dihydroxy-3-methylbutanoate => 3-Methyl-2-oxobutanoic acid. (R)-2,3-Dihydroxy-3-methylbutanoate <=> 3-Methyl-2-oxobutanoic acid + H2O (R04441, EC 4.2.1.9). Catalysed by dihydroxy-acid dehydratase: ilvD (RBB77_17420).
Step 5: 3-Methyl-2-oxobutanoic acid => L-Valine. Reaction R01214.
Step 6: New starting compound: 2-Oxobutanoate => (S)-2-Aceto-2-hydroxybutanoate. Pyruvate + 2-Oxobutanoate <=> (S)-2-Aceto-2-hydroxybutanoate + CO2 (R08648, EC 2.2.1.6). Catalysed by acetolactate synthase I/II/III large subunit: ilvB; acetolactate synthase I/III small subunit: ilvN.
Step 7: (S)-2-Aceto-2-hydroxybutanoate <=> (R)-3-Hydroxy-3-methyl-2-oxopentanoate (R05069, EC 1.1.1.86). Catalysed by ketol-acid reductoisomerase: ilvC.
Step 8: (R)-3-Hydroxy-3-methyl-2-oxopentanoate <=> (R)-2,3-Dihydroxy-3-methylpentanoate. (R)-2,3-Dihydroxy-3-methylpentanoate + NADP+ <=> (R)-3-Hydroxy-3-methyl-2-oxopentanoate + NADPH + H+ (R05068, EC 1.1.1.86). Catalysed by ketol-acid reductoisomerase: ilvC.
Step 9: (R)-2,3-Dihydroxy-3-methylpentanoate => (S)-3-Methyl-2-oxopentanoic acid. (R)-2,3-Dihydroxy-3-methylpentanoate <=> (S)-3-Methyl-2-oxopentanoic acid + H2O (R05070, EC 4.2.1.9). Catalysed by dihydroxy-acid dehydratase: ilvD.
Step 10: (S)-3-Methyl-2-oxopentanoic acid => L-Isoleucine. Reaction R02199.

[Leucine biosynthesis, 2-oxoisovalerate => 2-oxoisocaproate (module M00432, complete in this genome)]
Step 1: 3-Methyl-2-oxobutanoic acid + Acetyl-CoA => alpha-Isopropylmalate. Reaction R01213.
Step 2: alpha-Isopropylmalate <=> (2R,3S)-3-Isopropylmalate. alpha-Isopropylmalate <=> 2-Isopropylmaleate + H2O (R03968, EC 4.2.1.33). Catalysed by 3-isopropylmalate/(R)-2-methylmalate dehydratase large subunit: leuC (RBB77_17410); 3-isopropylmalate/(R)-2-methylmalate dehydratase small subunit: leuD (RBB77_17415). Then: (2R,3S)-3-Isopropylmalate <=> 2-Isopropylmaleate + H2O (R04001, EC 4.2.1.33). Catalysed by 3-isopropylmalate/(R)-2-methylmalate dehydratase large subunit: leuC; 3-isopropylmalate/(R)-2-methylmalate dehydratase small subunit: leuD.
Step 3: (2R,3S)-3-Isopropylmalate => 4-Methyl-2-oxopentanoate. (2R,3S)-3-Isopropylmalate + NAD+ <=> (2S)-2-Isopropyl-3-oxosuccinate + NADH + H+ (R04426, EC 1.1.1.85). Catalysed by 3-isopropylmalate dehydrogenase: leuB (RBB77_17395). Then: 4-Methyl-2-oxopentanoate + CO2 <=> (2S)-2-Isopropyl-3-oxosuccinate (R01652). Non-enzymatic.

[Isoleucine biosynthesis, pyruvate => 2-oxobutanoate (module M00535, partly present)]
Step 1: Pyruvate => (R)-2-Methylmalate. Reaction R07399.
Step 2: (R)-2-Methylmalate => 2-Methylmaleate. (R)-2-Methylmalate <=> 2-Methylmaleate + H2O (R03896, EC 4.2.1.35). Catalysed by 3-isopropylmalate/(R)-2-methylmalate dehydratase large subunit: leuC; 3-isopropylmalate/(R)-2-methylmalate dehydratase small subunit: leuD.
Step 3: 2-Methylmaleate => D-erythro-3-Methylmalate. 2-Methylmaleate + H2O <=> D-erythro-3-Methylmalate (R03898, EC 4.2.1.35). Catalysed by 3-isopropylmalate/(R)-2-methylmalate dehydratase large subunit: leuC; 3-isopropylmalate/(R)-2-methylmalate dehydratase small subunit: leuD.
Step 4: D-erythro-3-Methylmalate => 2-Oxobutanoate. 2-Oxobutanoate + CO2 + NADH + H+ <=> D-erythro-3-Methylmalate + NAD+ (R00994, EC 1.1.1.85). Catalysed by 3-isopropylmalate dehydrogenase: leuB.

[Modules complete in this genome]
* Valine/isoleucine biosynthesis, pyruvate => valine / 2-oxobutanoate => isoleucine (M00019)
* Isoleucine biosynthesis, threonine => 2-oxobutanoate => isoleucine (M00570)
* Leucine biosynthesis, 2-oxoisovalerate => 2-oxoisocaproate (M00432)
